A KEGG organism pathway
Organism: Bacteroides intestinalis (Prokaryotes > Bacteria > Bacteroidota > Bacteroides)
The steps and any description are KEGG's general ones. This genome's genes are matched to them by orthology.

[Reaction sequence 1]
1) L-Glutamine => Carbamoyl phosphate. 2 ATP + L-Glutamine + HCO3- + H2O <=> 2 ADP + Orthophosphate + L-Glutamate + Carbamoyl phosphate (R00575, EC 6.3.5.5). Catalysed by carbamoyl-phosphate synthase large subunit: carB (DXK01_015460), carB (DXK01_001400); carbamoyl-phosphate synthase small subunit: carA (DXK01_015455).
2) Carbamoyl phosphate => N-Carbamoyl-L-aspartate. Carbamoyl phosphate + L-Aspartate <=> Orthophosphate + N-Carbamoyl-L-aspartate (R01397, EC 2.1.3.2). Catalysed by aspartate carbamoyltransferase catalytic subunit: pyrB (DXK01_016765); aspartate carbamoyltransferase regulatory subunit: DXK01_016770.
3) N-Carbamoyl-L-aspartate <=> (S)-Dihydroorotate. (S)-Dihydroorotate + H2O <=> N-Carbamoyl-L-aspartate (R01993, EC 3.5.2.3). Catalysed by dihydroorotase: DXK01_019700.
4) (S)-Dihydroorotate <=> Orotate. (S)-Dihydroorotate + Fumarate <=> Orotate + Succinate (R01867, EC 1.3.98.1). Catalysed by dihydroorotate dehydrogenase (fumarate): DXK01_014385. Alternatively: (S)-Dihydroorotate + NAD+ <=> Orotate + H+ + NADH (R01869, EC 1.3.1.14). Catalysed by dihydroorotate dehydrogenase electron transfer subunit: DXK01_015840; dihydroorotate dehydrogenase (NAD+) catalytic subunit: DXK01_015835.
5) Orotate + 5-Phospho-alpha-D-ribose 1-diphosphate <=> Orotidine 5'-phosphate. Orotidine 5'-phosphate + Diphosphate <=> Orotate + 5-Phospho-alpha-D-ribose 1-diphosphate (R01870, EC 2.4.2.10). Catalysed by orotate phosphoribosyltransferase: DXK01_002320.
6) Orotidine 5'-phosphate => UMP. Orotidine 5'-phosphate <=> UMP + CO2 (R00965, EC 4.1.1.23). Catalysed by orotidine-5'-phosphate decarboxylase: pyrF (DXK01_010085).

[Reaction sequence 2]
1) UMP <=> UDP. ATP + UMP <=> ADP + UDP (R00158, EC 2.7.4.22). Catalysed by uridylate kinase: DXK01_009045.
2) UDP <=> UTP. ATP + UDP <=> ADP + UTP (R00156, EC 2.7.4.6). Catalysed by nucleoside-diphosphate kinase: DXK01_011505.
3) UTP => CTP. ATP + UTP + Ammonia <=> ADP + Orthophosphate + CTP (R00571, EC 6.3.4.2). Catalysed by CTP synthase: DXK01_018105. Alternatively: ATP + UTP + L-Glutamine + H2O <=> ADP + Orthophosphate + CTP + L-Glutamate (R00573, EC 6.3.4.2). Catalysed by CTP synthase: DXK01_018105.
4) CTP <=> CDP. ATP + CDP <=> ADP + CTP (R00570, EC 2.7.4.6). Catalysed by nucleoside-diphosphate kinase: DXK01_011505.

[Reaction sequence 3 (genes listed for only part of it)]
1) UDP => dUDP. dUDP + Thioredoxin disulfide + H2O <=> Thioredoxin + UDP (R02018, EC 1.17.4.1). Catalysed by ribonucleoside-diphosphate reductase alpha chain: DXK01_000140.
2) dUDP <=> dUTP. ATP + dUDP <=> ADP + dUTP (R02331, EC 2.7.4.6). Catalysed by nucleoside-diphosphate kinase: DXK01_011505.
3) dUTP => dUMP. dUTP + H2O <=> dUMP + Diphosphate (R02100, EC 3.6.1.23). Catalysed by dUTP diphosphatase: DXK01_003070.
4) dUMP => dTMP. dUMP + 5,10-Methylenetetrahydrofolate <=> Dihydrofolate + dTMP (R02101, EC 2.1.1.45). Catalysed by thymidylate synthase: DXK01_022075.
5) dTMP => dTDP. Reaction R02094. No gene is listed for this step.
6) dTDP <=> dTTP. ATP + dTDP <=> ADP + dTTP (R02093, EC 2.7.4.6). Catalysed by nucleoside-diphosphate kinase: DXK01_011505.

[Reaction sequence 4]
1) ADP => dADP. dADP + Thioredoxin disulfide + H2O <=> Thioredoxin + ADP (R02017, EC 1.17.4.1). Catalysed by ribonucleoside-diphosphate reductase alpha chain: DXK01_000140.
2) dADP => dATP. ATP + dADP <=> ADP + dATP (R01137, EC 2.7.4.6). Catalysed by nucleoside-diphosphate kinase: DXK01_011505.
3) New starting compound: GDP => dGDP. dGDP + Thioredoxin disulfide + H2O <=> GDP + Thioredoxin (R02019, EC 1.17.4.1). Catalysed by ribonucleoside-diphosphate reductase alpha chain: DXK01_000140.
4) dGDP => dGTP. ATP + dGDP <=> ADP + dGTP (R01857, EC 2.7.4.6). Catalysed by nucleoside-diphosphate kinase: DXK01_011505.
5) New starting compound: CDP => dCDP. dCDP + Thioredoxin disulfide + H2O <=> Thioredoxin + CDP (R02024, EC 1.17.4.1). Catalysed by ribonucleoside-diphosphate reductase alpha chain: DXK01_000140.
6) dCDP <=> dCTP. ATP + dCDP <=> ADP + dCTP (R02326, EC 2.7.4.6). Catalysed by nucleoside-diphosphate kinase: DXK01_011505.
7) New starting compound: UDP => dUDP. Reaction R02018 (DXK01_000140), as in step 1 of reaction sequence 3.
8) dUDP <=> dUTP. Reaction R02331 (DXK01_011505), as in step 2 of reaction sequence 3.

[Further reactions]
Uracil => UMP. UMP + Diphosphate <=> Uracil + 5-Phospho-alpha-D-ribose 1-diphosphate (R00966, EC 2.4.2.9). Catalysed by uracil phosphoribosyltransferase: DXK01_006565.
UMP => Uridine. UMP + H2O <=> Uridine + Orthophosphate (R00963, EC 3.1.3.5, 3.1.3.-). Catalysed by 5'-nucleotidase: DXK01_001970; 5'/3'-nucleotidase: surE (DXK01_009430); pyrimidine 5'-nucleotidase: DXK01_008870.
Uridine => UMP. ATP + Uridine <=> ADP + UMP (R00964, EC 2.7.1.48). Catalysed by uridine kinase: DXK01_007215, DXK01_020135.
Uridine => UMP. UTP + Uridine <=> UDP + UMP (R00967). Catalysed by uridine kinase: DXK01_007215, DXK01_020135.
Uridine => UMP. GTP + Uridine <=> GDP + UMP (R00968, EC 2.7.1.48). Catalysed by uridine kinase: DXK01_007215, DXK01_020135.
Uridine => UMP. ITP + Uridine <=> IDP + UMP (R00970). Catalysed by uridine kinase: DXK01_007215, DXK01_020135.
Uridine <=> Uracil. Uridine + Orthophosphate <=> Uracil + alpha-D-Ribose 1-phosphate (R01876, EC 2.4.2.3). Catalysed by uridine phosphorylase: DXK01_012375.
Uridine => UMP. dGTP + Uridine <=> dGDP + UMP (R01880). Catalysed by uridine kinase: DXK01_007215, DXK01_020135.
Uridine => UMP. dTTP + Uridine <=> dTDP + UMP (R02097). Catalysed by uridine kinase: DXK01_007215, DXK01_020135.
Uridine => UMP. dCTP + Uridine <=> dCDP + UMP (R02327). Catalysed by uridine kinase: DXK01_007215, DXK01_020135.
Uridine => UMP. dUTP + Uridine <=> dUDP + UMP (R02332). Catalysed by uridine kinase: DXK01_007215, DXK01_020135.
dUMP => Deoxyuridine. dUMP + H2O <=> Deoxyuridine + Orthophosphate (R02102, EC 3.1.3.5, 3.1.3.-). Catalysed by 5'-nucleotidase: DXK01_001970; 5'/3'-nucleotidase: surE; pyrimidine 5'-nucleotidase: DXK01_008870.
Deoxyuridine => dUMP. ATP + Deoxyuridine <=> ADP + dUMP (R02099, EC 2.7.1.21). Catalysed by thymidine kinase: DXK01_008850.
Deoxyuridine <=> Uracil. Deoxyuridine + Orthophosphate <=> Uracil + 2-Deoxy-D-ribose 1-phosphate (R02484, EC 2.4.2.3). Catalysed by uridine phosphorylase: DXK01_012375.
dTMP => Thymidine. dTMP + H2O <=> Thymidine + Orthophosphate (R01569, EC 3.1.3.5, 3.1.3.-). Catalysed by 5'-nucleotidase: DXK01_001970; 5'/3'-nucleotidase: surE; pyrimidine 5'-nucleotidase: DXK01_008870.
Thymidine => dTMP. ATP + Thymidine <=> ADP + dTMP (R01567, EC 2.7.1.21). Catalysed by thymidine kinase: DXK01_008850.
dTTP => dTMP. dTTP + H2O <=> dTMP + Diphosphate (R11323, EC 3.6.1.-). Catalysed by nucleoside triphosphate pyrophosphatase: maf (DXK01_020935).
UTP => UMP. UTP + H2O <=> UMP + Diphosphate (R00662, EC 3.6.1.-). Catalysed by nucleoside triphosphate pyrophosphatase: maf.
UTP => dUTP. UTP + Formate <=> dUTP + CO2 + H2O (R11635, EC 1.1.98.6). Catalysed by ribonucleoside-triphosphate reductase (formate): DXK01_015115.
CTP => CMP. CTP + H2O <=> CMP + Diphosphate (R00515, EC 3.6.1.-). Catalysed by nucleoside triphosphate pyrophosphatase: maf.
Cytidine => CMP. ATP + Cytidine <=> ADP + CMP (R00513, EC 2.7.1.48). Catalysed by uridine kinase: DXK01_007215, DXK01_020135.
CMP => Cytidine. CMP + H2O <=> Cytidine + Orthophosphate (R00511, EC 3.1.3.5, 3.1.3.-). Catalysed by 5'-nucleotidase: DXK01_001970; 5'/3'-nucleotidase: surE; pyrimidine 5'-nucleotidase: DXK01_008870.
Cytidine => CMP. UTP + Cytidine <=> UDP + CMP (R00516). Catalysed by uridine kinase: DXK01_007215, DXK01_020135.
CMP <=> CDP. ATP + CMP <=> ADP + CDP (R00512, EC 2.7.4.25). Catalysed by CMP/dCMP kinase: DXK01_022160.
dCMP => dUMP. dCMP + H2O <=> dUMP + Ammonia (R01663, EC 3.5.4.12). Catalysed by dCMP deaminase: DXK01_010425.
dCMP => Deoxycytidine. dCMP + H2O <=> Deoxycytidine + Orthophosphate (R01664, EC 3.1.3.5, 3.1.3.-). Catalysed by 5'-nucleotidase: DXK01_001970; 5'/3'-nucleotidase: surE; pyrimidine 5'-nucleotidase: DXK01_008870.
dCMP <=> dCDP. ATP + dCMP <=> ADP + dCDP (R01665, EC 2.7.4.25). Catalysed by CMP/dCMP kinase: DXK01_022160.
2'-Deoxy-5-hydroxymethylcytidine-5'-diphosphate => 2'-Deoxy-5-hydroxymethylcytidine-5'-triphosphate. 2'-Deoxy-5-hydroxymethylcytidine-5'-diphosphate + ATP <=> 2'-Deoxy-5-hydroxymethylcytidine-5'-triphosphate + ADP (R00139, EC 2.7.4.6). Catalysed by nucleoside-diphosphate kinase: DXK01_011505.
Deoxycytidine => Deoxyuridine. Deoxycytidine + H2O <=> Deoxyuridine + Ammonia (R02485, EC 3.5.4.5). Catalysed by cytidine deaminase: cdd (DXK01_014690).
Cytidine => CMP. GTP + Cytidine <=> GDP + CMP (R00517, EC 2.7.1.48). Catalysed by uridine kinase: DXK01_007215, DXK01_020135.
Cytidine => CMP. dATP + Cytidine <=> dADP + CMP (R01548). Catalysed by uridine kinase: DXK01_007215, DXK01_020135.
Cytidine => Uridine. Cytidine + H2O <=> Uridine + Ammonia (R01878, EC 3.5.4.5). Catalysed by cytidine deaminase: cdd.
Cytidine => CMP. dGTP + Cytidine <=> dGDP + CMP (R02091). Catalysed by uridine kinase: DXK01_007215, DXK01_020135.
Cytidine => CMP. dCTP + Cytidine <=> dCDP + CMP (R02371). Catalysed by uridine kinase: DXK01_007215, DXK01_020135.
Cytidine => CMP. dUTP + Cytidine <=> dUDP + CMP (R02372). Catalysed by uridine kinase: DXK01_007215, DXK01_020135.
CTP => dCTP. CTP + Formate <=> dCTP + CO2 + H2O (R11636, EC 1.1.98.6). Catalysed by ribonucleoside-triphosphate reductase (formate): DXK01_015115.
2',3'-Cyclic UMP => 3'-UMP. 2',3'-Cyclic UMP + H2O <=> 3'-UMP (R03538, EC 3.1.4.16). Catalysed by 2',3'-cyclic-nucleotide 2'-phosphodiesterase / 3'-nucleotidase: DXK01_018740.
3'-UMP => Uridine. 3'-UMP + H2O <=> Uridine + Orthophosphate (R01877, EC 3.1.3.6). Catalysed by 2',3'-cyclic-nucleotide 2'-phosphodiesterase / 3'-nucleotidase: DXK01_018740; 5'/3'-nucleotidase: surE.
2',3'-Cyclic CMP => 3'-CMP. 2',3'-Cyclic CMP + H2O <=> 3'-CMP (R03929, EC 3.1.4.16). Catalysed by 2',3'-cyclic-nucleotide 2'-phosphodiesterase / 3'-nucleotidase: DXK01_018740.
3'-CMP => Cytidine. 3'-CMP + H2O <=> Cytidine + Orthophosphate (R02370, EC 3.1.3.6). Catalysed by 2',3'-cyclic-nucleotide 2'-phosphodiesterase / 3'-nucleotidase: DXK01_018740; 5'/3'-nucleotidase: surE.

This pathway is Pyrimidine metabolism - Bacteroides intestinalis.
KEGG pathway bis00240
Class: Metabolism > Nucleotide metabolism

[Modules complete in this genome]
De novo pyrimidine biosynthesis, glutamine (+ PRPP) => UMP (M00051)
Pyrimidine ribonucleotide biosynthesis, UMP => UDP/UTP,CDP/CTP (M00052)
